Organism: Vespula germanica. Proteins placed by automatic annotation (unreviewed entries).

Member: diphthine--ammonia ligase (EC 6.3.1.14). Genes: HZH68_002959 (A0A834NNG3)
  diphthine-[translation elongation factor 2] + NH4(+) + ATP = diphthamide-[translation elongation factor 2] + AMP + diphosphate + H(+) [RHEA:19753]
Member: 2-(3-amino-3-carboxypropyl)histidine synthase (EC 2.5.1.108). Genes: HZH68_014753 (A0A834JAH4)
  L-histidyl-[translation elongation factor 2] + S-adenosyl-L-methionine = 2-[(3S)-amino-3-carboxypropyl]-L-histidyl-[translation elongation factor 2] + S-methyl-5'-thioadenosine + H(+) [RHEA:36783]
Member: diphthine methyl ester synthase (EC 2.1.1.314). Genes: HZH68_003117 (A0A834U2W8)
  2-[(3S)-amino-3-carboxypropyl]-L-histidyl-[translation elongation factor 2] + 4 S-adenosyl-L-methionine = diphthine methyl ester-[translation elongation factor 2] + 4 S-adenosyl-L-homocysteine + 3 H(+) [RHEA:42652]
Other members. Genes: HZH68_013062 (A0A834JG30)

Pathway: peptidyl-diphthamide biosynthesis (protein modification) in Vespula germanica.
